Gut microbiome atlas model msp_0508: Lysine degradation
Organism: unclassified Bacteroidales (metagenomic species pangenome msp_0508)
3 reactions.
The model file names no subsystems; reactions are grouped by the subsystem or pathway that their identifiers have in BiGG, VMH, KEGG or MetaCyc, so a group may be only a fragment of its pathway.

reaction | equation | compartment | EC | gene rule | PMID
L-Lysine carboxy-lyase | L-Lysine + H+ → CO2 + Cadaverine | cytosol | 4.1.1.18 | - | -
4-Trimethylammoniobutanal:NAD+ 1-oxidoreductase | H2O + NAD + 4-Trimethylammoniobutanal → NADH + 2 H+ + gamma-butyrobetaine | cytosol | 1.2.1.3, 1.2.1.47 | - | -
5,10-Methylenetetrahydrofolate:glycine hydroxymethyltransferase | Glycine + 4-Trimethylammoniobutanal ⇌ 3-Hydroxy-N6,N6,N6-trimethyl-L-lysine | cytosol | 2.1.2.1, 4.1.2.- | - | -